Organism: Hapsidospora chrysogenum ATCC 11550. Proteins placed by automatic annotation (unreviewed entries).

Sub-pathway: N-acetyl-alpha-D-glucosamine 1-phosphate from alpha-D-glucosamine 6-phosphate (route I)
Step 1 of 2: glucosamine-phosphate N-acetyltransferase (EC 2.3.1.4). Genes: ACRE_054400 (A0A086T353)
  D-glucosamine 6-phosphate + acetyl-CoA = N-acetyl-D-glucosamine 6-phosphate + CoA + H(+) [RHEA:10292]
Step 2 of 2: phosphoacetylglucosamine mutase (EC 5.4.2.3). Genes: ACRE_056180 (A0A086T2P7)
  N-acetyl-alpha-D-glucosamine 1-phosphate = N-acetyl-D-glucosamine 6-phosphate [RHEA:23804]

Not placed at a step:
Other members. Genes: ACRE_058730 (A0A086T238)

Pathway: UDP-N-acetyl-alpha-D-glucosamine biosynthesis (nucleotide-sugar biosynthesis) in Hapsidospora chrysogenum ATCC 11550.
